L-lysine biosynthesis via AAA pathway in Paracellulophaga baltica

Class: Amino-acid biosynthesis. Proteins placed by automatic annotation (unreviewed entries).

Sub-pathway: L-lysine from L-alpha-aminoadipate (fungal route)
Step 3 of 3: saccharopine dehydrogenase (NAD(+), L-lysine-forming) (EC 1.5.1.7). Genes: SAMN04487992_102202 (A0A1G7EAH3)
  L-saccharopine + NAD(+) + H2O = L-lysine + 2-oxoglutarate + NADH + H(+) [RHEA:12440]
